Tetrahydrofolylpolyglutamate biosynthesis in Phytophthora nicotianae P1569

Class: Cofactor biosynthesis. Proteins placed by automatic annotation (unreviewed entries).

Member: tetrahydrofolate synthase (EC 6.3.2.17). Genes: F443_09258 (V9F4B8)
  (6S)-5,6,7,8-tetrahydrofolyl-(gamma-L-Glu)(n) + L-glutamate + ATP = (6S)-5,6,7,8-tetrahydrofolyl-(gamma-L-Glu)(n+1) + ADP + phosphate + H(+) [RHEA:10580]
